Predicted complex C6orf118-NEK10
Organism: Homo sapiens
Complex Portal accession: CPX-21411

Components:
C6orf118 (Uncharacterized protein C6orf118, UniProt Q5T5N4)
NEK10 (Serine/threonine-protein kinase Nek10, UniProt Q6ZWH5)

hu.MAP: huMAP3_04788.1
Evidence: machine learning method evidence used in automatic assertion (ECO:0008004)